Lipoprotein biosynthesis (signal peptide cleavage) in Tautonia sociabilis

Class: Protein modification. Proteins placed by automatic annotation (unreviewed entries).

Other members. Genes: lspA (TsocGM_04800, A0A432MNS5)
